A KEGG organism pathway
Organism: Nocardioides daphniae (Prokaryotes > Bacteria > Actinomycetota > Nocardioides)
Derived from the reference map by orthology, which does not show that the pathway is active here.

## Reactions
- Cholesterol => Cholest-4-en-3-one. Cholesterol + Oxygen <=> Cholest-4-en-3-one + Hydrogen peroxide (R01459, EC 1.1.3.6). Catalysed by cholesterol oxidase: E2C04_04030, E2C04_13590.
- Androstenedione => Androsta-1,4-diene-3,17-dione. Androstenedione + Acceptor <=> Androsta-1,4-diene-3,17-dione + Reduced acceptor (R09884, EC 1.3.99.4). Catalysed by 3-oxosteroid 1-dehydrogenase: E2C04_03060, E2C04_03095.

Name of this pathway: Steroid degradation - Nocardioides daphniae
KEGG pathway ndp00984
Class: Metabolism > Xenobiotics biodegradation and metabolism
